Coenzyme A biosynthesis in Simiduia aestuariiviva

Class: Cofactor biosynthesis. Proteins placed by automatic annotation (unreviewed entries).

Sub-pathway: CoA from (R)-pantothenate
Step 1 of 5: pantothenate kinase (EC 2.7.1.33). Genes: coaX (FHS30_003387, A0A839UUQ0)
  (R)-pantothenate + ATP = (R)-4'-phosphopantothenate + ADP + H(+) [RHEA:16373]
Step 3 of 5: phosphopantothenoylcysteine decarboxylase (EC 4.1.1.36); phosphopantothenate--cysteine ligase (CTP) (EC 6.3.2.5). Genes: coaBC (FHS30_003095, A0A839UPV5)
  N-[(R)-4-phosphopantothenoyl]-L-cysteine + H(+) = (R)-4'-phosphopantetheine + CO2 [RHEA:16793]
  (R)-4'-phosphopantothenate + L-cysteine + CTP = N-[(R)-4-phosphopantothenoyl]-L-cysteine + CMP + diphosphate + H(+) [RHEA:19397]
Step 4 of 5: pantetheine-phosphate adenylyltransferase (EC 2.7.7.3). Genes: coaD (FHS30_003110, A0A839UX06)
  (R)-4'-phosphopantetheine + ATP + H(+) = 3'-dephospho-CoA + diphosphate [RHEA:19801]
Step 5 of 5: dephospho-CoA kinase (EC 2.7.1.24). Genes: coaE (FHS30_002299, A0A839UQT1)
  3'-dephospho-CoA + ATP = ADP + CoA + H(+) [RHEA:18245]
